KDO(2)-lipid A biosynthesis in Pseudooceanicola lipolyticus

Class: Glycolipid biosynthesis. Proteins placed by automatic annotation (unreviewed entries).

Other members. Genes: acpP (CVM52_22035, A0A2M8IVC6)
